Pathway: Phenylpropanoid biosynthesis - Cyanidioschyzon merolae
KEGG pathway cme00940
Organism: Cyanidioschyzon merolae (Eukaryotes > Plants > Red algae > Bangiophyceae)
Genes are placed on KEGG's reference pathway by orthology. The organism may not use every step.
Class: Metabolism > Biosynthesis of other secondary metabolites

Phenylpropanoids are a group of plant secondary metabolites derived from phenylalanine and having a wide variety of functions both as structural and signaling molecules. Phenylalanine is first converted to cinnamic acid by deamination. It is followed by hydroxylation and frequent methylation to generate coumaric acid and other acids with a phenylpropane (C6-C3) unit. Reduction of the CoA-activated carboxyl groups of these acids results in the corresponding aldehydes and alcohols. The alcohols are called monolignols, the starting compounds for biosynthesis of lignin.

## Reactions
- Coniferyl alcohol <=> Guaiacyl lignin (R02596, EC 1.11.1.7). Catalysed by peroxiredoxin 6: CYME_CMC039C.
- Sinapyl alcohol <=> Syringyl lignin (R03919, EC 1.11.1.7). Catalysed by peroxiredoxin 6: CYME_CMC039C.
- 5-Hydroxyconiferyl alcohol <=> 5-Hydroxy-guaiacyl lignin (R07443, EC 1.11.1.7). Catalysed by peroxiredoxin 6: CYME_CMC039C.
- 4-Coumaryl alcohol <=> p-Hydroxyphenyl lignin (R04007, EC 1.11.1.7). Catalysed by peroxiredoxin 6: CYME_CMC039C.

## Compounds on the reference map, across all species
L-Phenylalanine; L-Tyrosine; p-Coumaroyl-CoA; Spermidine; Caffeoyl-CoA; Feruloyl-CoA; Sinapoyl-CoA; trans-Cinnamate; Sinapate; Cinnamoyl-CoA; Coniferyl alcohol; Coniferin; 4-Coumarate; Chlorogenate; Cinnamaldehyde; Sinapine; 1-O-Sinapoyl-beta-D-glucose; Caffeate; Ferulate; Syringin; Sinapyl alcohol; 4-Coumaryl alcohol; Coniferyl aldehyde; Sinapoyl malate; 4-Coumaroylshikimate; 3-(2-Carboxyethenyl)-cis,cis-muconate; 4-Hydroxycinnamyl aldehyde; Sinapoyl aldehyde; 5-Hydroxyferulic acid; 4-Hydroxystyrene; 4-Hydroxycinnamyl alcohol 4-D-glucoside; 4-Vinylcatechol; Anethole; 5-O-Caffeoylshikimic acid; Estragole; Eugenol; Methyleugenol; Isoeugenol; Methylisoeugenol; Caffeic aldehyde; 5-Hydroxyferuloyl-CoA; 5-Hydroxyconiferaldehyde; 5-Hydroxyconiferyl alcohol; Caffeyl alcohol; p-Coumaroyl quinic acid; p-Hydroxyphenyl lignin; Guaiacyl lignin; Syringyl lignin; 5-Hydroxy-guaiacyl lignin; Chavicol; N1,N5,N10-Tricoumaroyl spermidine; N1,N5,N10-Tricaffeoyl spermidine; N1,N5,N10-Triferuloyl spermidine; N1,N5,N10-Tri(hydroxyferuloyl) spermidine; N1,N5-Di(hydroxyferuloyl)-N10-sinapoyl spermidine; Coniferyl acetate; Isochavicol; Coumaryl acetate

## Related pathways
- Ubiquinone and other terpenoid-quinone biosynthesis; Phenylalanine, tyrosine and tryptophan biosynthesis
